AGORA2 Clostridium ihumii AP5: Citric acid cycle
Organism: Clostridium ihumii AP5
7 reactions and 13 genes.

1. Citrate Lyase, EC 4.1.3.6
   Citrate -> Acetate + Oxaloacetate  (cytosol)
   Genes: BN346_RS07525 or BN346_RS07530 or BN346_RS07520
   Rhea 10763; KEGG R00362; MetaNetX MNXR96731

2. phosphoenolpyruvate carboxykinase, EC 4.1.1.49
   ATP + Oxaloacetate <-> ADP + CO2 + Phosphoenolpyruvate  (cytosol)
   Genes: BN346_RS07980
   MetaNetX MNXR4383

3. fumarate reductase, EC 1.3.99.1
   Fumarate + Menaquinol 8 -> Menaquinone 8 + Succinate  (cytosol)
   MetaNetX MNXR26704

4. fumarate reductase, EC 1.3.99.1
   2-Demethylmenaquinol 8 + Fumarate -> 2-Demethylmenaquinone 8 + Succinate  (cytosol)
   MetaNetX MNXR69006

5. fumarate reductase, EC 1.3.99.1
   Fumarate + Ubiquinol-8 -> Ubiquinone-8 + Succinate  (cytosol)

6. Fumarase, EC 4.2.1.2
   Fumarate + H2O <-> L-malate  (cytosol)
   Genes: BN346_RS07515 or BN346_RS07510
   Rhea 12463; KEGG R01082; MetaNetX MNXR99705

7. 2-oxoglutarate synthase (rev), EC 1.2.7.3
   CO2 + Reduced ferredoxin + Succinyl-CoA <-> 2-Oxoglutarate + CoA + Oxidized ferredoxin + H+  (cytosol)
   Genes: (BN346_RS07710 or BN346_RS07125) or BN346_RS07720 or (BN346_RS07130 or BN346_RS07715) or (BN346_RS07705 or BN346_RS07120)
   MetaNetX MNXR84838